A KEGG organism pathway
Organism: Meleagris gallopavo (turkey) (Eukaryotes > Animals > Birds > Galliformes)
The steps and any description are KEGG's general ones. This genome's genes are matched to them by orthology.

[Reaction sequence 1]
Step 1: alpha-D-Glucose => alpha-D-Glucose 6-phosphate. ATP + alpha-D-Glucose <=> ADP + alpha-D-Glucose 6-phosphate (R01786, EC 2.7.1.1, 2.7.1.2). Catalysed by hexokinase: HK2 (100546537), LOC100541867 (100541867), HK3 (100539159), HK1 (100542794); glucokinase: GCK (100546168). Alternatively: alpha-D-Glucose + ADP <=> alpha-D-Glucose 6-phosphate + AMP (R09085, EC 2.7.1.147). Catalysed by ADP-dependent glucokinase: ADPGK (100544507).
Step 2: alpha-D-Glucose 6-phosphate <=> D-Fructose 6-phosphate (R13199, EC 5.3.1.9). Catalysed by glucose-6-phosphate isomerase: GPI (100543322).
Step 3: D-Fructose 6-phosphate => D-Fructose 1,6-bisphosphate. ATP + D-Fructose 6-phosphate <=> ADP + D-Fructose 1,6-bisphosphate (R00756, EC 2.7.1.11). Catalysed by 6-phosphofructokinase 1: PFKP (100549777), PFKL (100540026), PFKM (100547454), 104911398.
Step 4: D-Fructose 1,6-bisphosphate <=> Glycerone phosphate + D-Glyceraldehyde 3-phosphate (R01068, EC 4.1.2.13). Catalysed by fructose-bisphosphate aldolase, class I: ALDOC (100540715), ALDOB (100538763).
Step 5: Glycerone phosphate <=> D-Glyceraldehyde 3-phosphate. D-Glyceraldehyde 3-phosphate <=> Glycerone phosphate (R01015, EC 5.3.1.1). Catalysed by triosephosphate isomerase (TIM): TPI1 (100548630).
Step 6: D-Glyceraldehyde 3-phosphate <=> 3-Phospho-D-glyceroyl phosphate. D-Glyceraldehyde 3-phosphate + Orthophosphate + NAD+ <=> 3-Phospho-D-glyceroyl phosphate + NADH + H+ (R01061, EC 1.2.1.12). Catalysed by glyceraldehyde 3-phosphate dehydrogenase (phosphorylating): GAPDH (100303685).
Step 7: 3-Phospho-D-glyceroyl phosphate <=> 3-Phospho-D-glycerate. ATP + 3-Phospho-D-glycerate <=> ADP + 3-Phospho-D-glyceroyl phosphate (R01512, EC 2.7.2.3). Catalysed by phosphoglycerate kinase: PGK1 (100550807).
Step 8: 3-Phospho-D-glycerate <=> 2-Phospho-D-glycerate. 2-Phospho-D-glycerate <=> 3-Phospho-D-glycerate (R01518, EC 5.4.2.11). Catalysed by 2,3-bisphosphoglycerate-dependent phosphoglycerate mutase: PGAM1 (100549320); bisphosphoglycerate/phosphoglycerate mutase: BPGM (100546129).
Step 9: 2-Phospho-D-glycerate <=> Phosphoenolpyruvate. 2-Phospho-D-glycerate <=> Phosphoenolpyruvate + H2O (R00658, EC 4.2.1.11). Catalysed by enolase 1/2/3: ENO1 (100543180), ENO2 (100540825); enolase 4: ENO4 (100549731).
Step 10: Phosphoenolpyruvate => Pyruvate. ATP + Pyruvate <=> ADP + Phosphoenolpyruvate (R00200, EC 2.7.1.40). Catalysed by pyruvate kinase: PKM (100541568).

[Reaction sequence 2]
Step 1: Oxaloacetate => Phosphoenolpyruvate. GTP + Oxaloacetate <=> GDP + Phosphoenolpyruvate + CO2 (R00431, EC 4.1.1.32). Catalysed by phosphoenolpyruvate carboxykinase (GTP): PCK1 (100549136). Alternatively: ITP + Oxaloacetate <=> IDP + Phosphoenolpyruvate + CO2 (R00726, EC 4.1.1.32). Catalysed by phosphoenolpyruvate carboxykinase (GTP): PCK1.
Step 2: Phosphoenolpyruvate <=> 2-Phospho-D-glycerate. Reaction R00658 (ENO1, ENO2, ENO4), as in step 9 of reaction sequence 1.
Step 3: 2-Phospho-D-glycerate <=> 3-Phospho-D-glycerate. Reaction R01518 (PGAM1, BPGM), as in step 8 of reaction sequence 1.
Step 4: 3-Phospho-D-glycerate <=> 3-Phospho-D-glyceroyl phosphate. Reaction R01512 (PGK1), as in step 7 of reaction sequence 1.
Step 5: 3-Phospho-D-glyceroyl phosphate <=> D-Glyceraldehyde 3-phosphate. Reaction R01061 (GAPDH), as in step 6 of reaction sequence 1.
Step 6: D-Glyceraldehyde 3-phosphate <=> Glycerone phosphate. Reaction R01015 (TPI1), as in step 5 of reaction sequence 1.
Step 7: Glycerone phosphate + D-Glyceraldehyde 3-phosphate <=> D-Fructose 1,6-bisphosphate. Reaction R01068 (ALDOC, ALDOB), as in step 4 of reaction sequence 1.
Step 8: D-Fructose 1,6-bisphosphate => D-Fructose 6-phosphate. D-Fructose 1,6-bisphosphate + H2O <=> D-Fructose 6-phosphate + Orthophosphate (R00762, EC 3.1.3.11). Catalysed by fructose-1,6-bisphosphatase I: 100546836, 100546989.

[Reaction sequence 3]
Step 1: Pyruvate + Thiamin diphosphate => 2-(alpha-Hydroxyethyl)thiamine diphosphate. Pyruvate + Thiamin diphosphate <=> 2-(alpha-Hydroxyethyl)thiamine diphosphate + CO2 (R00014, EC 1.2.4.1). Catalysed by pyruvate dehydrogenase E1 component subunit alpha: PDHA1 (100538565); pyruvate dehydrogenase E1 component subunit beta: PDHB (100545535).
Step 2: 2-(alpha-Hydroxyethyl)thiamine diphosphate + Enzyme N6-(lipoyl)lysine <=> [Dihydrolipoyllysine-residue acetyltransferase] S-acetyldihydrolipoyllysine + Thiamin diphosphate (R03270, EC 1.2.4.1). Catalysed by pyruvate dehydrogenase E1 component subunit alpha: PDHA1; pyruvate dehydrogenase E1 component subunit beta: PDHB.
Step 3: [Dihydrolipoyllysine-residue acetyltransferase] S-acetyldihydrolipoyllysine <=> Acetyl-CoA + Enzyme N6-(dihydrolipoyl)lysine. Acetyl-CoA + Enzyme N6-(dihydrolipoyl)lysine <=> CoA + [Dihydrolipoyllysine-residue acetyltransferase] S-acetyldihydrolipoyllysine (R02569, EC 2.3.1.12). Catalysed by pyruvate dehydrogenase E2 component (dihydrolipoyllysine-residue acetyltransferase): DLAT (100549645).
Alternative to steps 1-3: Pyruvate => Acetyl-CoA. Pyruvate + CoA + NAD+ <=> Acetyl-CoA + CO2 + NADH + H+ (R00209, EC 1.2.1.104). Catalysed by pyruvate dehydrogenase E1 component subunit alpha: PDHA1; pyruvate dehydrogenase E1 component subunit beta: PDHB; dihydrolipoyl dehydrogenase: DLD (100548628); pyruvate dehydrogenase E2 component (dihydrolipoyllysine-residue acetyltransferase): DLAT.
Step 4: Enzyme N6-(dihydrolipoyl)lysine <=> Enzyme N6-(lipoyl)lysine. Enzyme N6-(dihydrolipoyl)lysine + NAD+ <=> Enzyme N6-(lipoyl)lysine + NADH + H+ (R07618, EC 1.8.1.4). Catalysed by dihydrolipoyl dehydrogenase: DLD.

[Further reactions]
alpha-D-Glucose <=> beta-D-Glucose (R01602, EC 5.1.3.3). Catalysed by aldose 1-epimerase: GALM (100539392).
beta-D-Glucose => beta-D-Glucose 6-phosphate. ATP + beta-D-Glucose <=> ADP + beta-D-Glucose 6-phosphate (R01600, EC 2.7.1.1, 2.7.1.2). Catalysed by hexokinase: HK2, LOC100541867, HK3, HK1; glucokinase: GCK.
beta-D-Glucose <=> beta-D-Glucose 6-phosphate. beta-D-Glucose + ADP <=> beta-D-Glucose 6-phosphate + AMP (R09086, EC 2.7.1.147). Catalysed by ADP-dependent glucokinase: ADPGK.
alpha-D-Glucose 6-phosphate => alpha-D-Glucose. alpha-D-Glucose 6-phosphate + H2O <=> alpha-D-Glucose + Orthophosphate (R01788, EC 3.1.3.9). Catalysed by glucose-6-phosphatase: G6PC1 (100548217), G6PC2 (100544089), G6PC3 (100550936).
alpha-D-Glucose 6-phosphate <=> beta-D-Glucose 6-phosphate (R02739, EC 5.3.1.9). Catalysed by glucose-6-phosphate isomerase: GPI.
alpha-D-Glucose 6-phosphate <=> beta-D-Fructose 6-phosphate (R02740, EC 5.3.1.9). Catalysed by glucose-6-phosphate isomerase: GPI.
3-Phospho-D-glyceroyl phosphate <=> 2,3-Bisphospho-D-glycerate (R01662, EC 5.4.2.4). Catalysed by bisphosphoglycerate/phosphoglycerate mutase: BPGM.
2,3-Bisphospho-D-glycerate <=> 3-Phospho-D-glycerate. 2,3-Bisphospho-D-glycerate + Protein histidine <=> 3-Phospho-D-glycerate + Protein N(tau)-phospho-L-histidine (R01516, EC 5.4.2.11). Catalysed by bisphosphoglycerate/phosphoglycerate mutase: BPGM.
2,3-Bisphospho-D-glycerate => 2-Phospho-D-glycerate. 2,3-Bisphospho-D-glycerate + H2O <=> 2-Phospho-D-glycerate + Orthophosphate (R09532, EC 3.1.3.80). Catalysed by multiple inositol-polyphosphate phosphatase / 2,3-bisphosphoglycerate 3-phosphatase: MINPP1 (100540797).
Acetate => Acetyl-CoA. ATP + Acetate + CoA <=> AMP + Diphosphate + Acetyl-CoA (R00235, EC 6.2.1.1). Catalysed by acetyl-CoA synthetase: ACSS1 (100538464), ACSS2 (100542964), LOC100541607 (100541607).
Acetaldehyde <=> Acetate. Acetaldehyde + NAD+ + H2O <=> Acetate + NADH + H+ (R00710, EC 1.2.1.3). Catalysed by aldehyde dehydrogenase (NAD+): ALDH2 (100548356), ALDH3A2 (100547956); aldehyde dehydrogenase family 9 member A1: ALDH9A1 (100546048); aldehyde dehydrogenase family 7 member A1: ALDH7A1 (104915364).
Acetaldehyde <=> Acetate. Acetaldehyde + NADP+ + H2O <=> Acetate + NADPH + H+ (R00711, EC 1.2.1.5). Catalysed by aldehyde dehydrogenase (NAD(P)+): 100548954, 100548799, 100549110.
(S)-Lactate <=> Pyruvate. (S)-Lactate + NAD+ <=> Pyruvate + NADH + H+ (R00703, EC 1.1.1.27). Catalysed by L-lactate dehydrogenase: LDHB (100547460), LDHA (100550282).
Ethanol <=> Acetaldehyde. Ethanol + NADP+ <=> Acetaldehyde + NADPH + H+ (R00746, EC 1.1.1.2). Catalysed by alcohol dehydrogenase (NADP+): AKR1A1 (100547531).
Ethanol <=> Acetaldehyde. Ethanol + NAD+ <=> Acetaldehyde + NADH + H+ (R00754, EC 1.1.1.1). Catalysed by S-(hydroxymethyl)glutathione dehydrogenase / alcohol dehydrogenase: 100544708; alcohol dehydrogenase 1/7: 100545163, 104910746, 104915446.
D-Glucose 1-phosphate <=> alpha-D-Glucose 6-phosphate (R00959, EC 5.4.2.2). Catalysed by phosphoglucomutase: PGM1 (100550963); phosphoglucomutase / phosphopentomutase: PGM2 (100538783).

[Compounds on the reference map, across all species]
Pyruvate; Acetyl-CoA; D-Glucose; Acetate; Oxaloacetate; Thiamin diphosphate; Phosphoenolpyruvate; Acetaldehyde; D-Fructose 6-phosphate; D-Glucose 1-phosphate; Glycerone phosphate; D-Glyceraldehyde 3-phosphate; (S)-Lactate; 3-Phospho-D-glycerate; beta-D-Glucose; 3-Phospho-D-glyceroyl phosphate; alpha-D-Glucose; D-Fructose 1,6-bisphosphate; Ethanol; 2-Phospho-D-glycerate; alpha-D-Glucose 6-phosphate; 2,3-Bisphospho-D-glycerate; beta-D-Glucose 6-phosphate; Salicin; 2-(alpha-Hydroxyethyl)thiamine diphosphate; Arbutin; Arbutin 6-phosphate; Salicin 6-phosphate; Enzyme N6-(lipoyl)lysine; Enzyme N6-(dihydrolipoyl)lysine; [Dihydrolipoyllysine-residue acetyltransferase] S-acetyldihydrolipoyllysine

Name of this pathway: Glycolysis / Gluconeogenesis - Meleagris gallopavo (turkey)
KEGG pathway mgp00010
Class: Metabolism > Carbohydrate metabolism

Glycolysis is the process of converting glucose into pyruvate and generating small amounts of ATP (energy) and NADH (reducing power). It is a central pathway that produces important precursor metabolites: six-carbon compounds of glucose-6P and fructose-6P and three-carbon compounds of glycerone-P, glyceraldehyde-3P, glycerate-3P, phosphoenolpyruvate, and pyruvate. Acetyl-CoA, another important precursor metabolite, is produced by oxidative decarboxylation of pyruvate. When the enzyme genes of this pathway are examined in completely sequenced genomes, the reaction steps of three-carbon compounds from glycerone-P to pyruvate form a conserved core module, which is found in almost all organisms and which sometimes contains operon structures in bacterial genomes. Gluconeogenesis is a synthesis pathway of glucose from noncarbohydrate precursors. It is essentially a reversal of glycolysis with minor variations of alternative paths.

[Modules complete in this genome]
Glycolysis, core module involving three-carbon compounds (M00002)
Gluconeogenesis, oxaloacetate => fructose-6P (M00003)
Glycolysis (Embden-Meyerhof pathway), glucose => pyruvate (M00001)
Pyruvate oxidation, pyruvate => acetyl-CoA (M00307)

[Related pathways]
Citrate cycle (TCA cycle); Pentose phosphate pathway; Starch and sucrose metabolism; Pyruvate metabolism; Propanoate metabolism
